One subsystem of AGORA2 Lachnospiraceae nov ERR1022308, a genome-scale metabolic model of Lachnospiraceae nov ERR1022308, version 2.01: 24 reactions and 65 genes.
Reactions are grouped by the subsystem they have in other AGORA2 strains.

1. Deoxyribokinase, EC 2.7.1.15
   ATP + 2-deoxy-D-ribose => 2-deoxy-D-ribose 5-phosphate(2-) + ADP + proton  (cytoplasm)
   Genes: ERR1022308.contigs.RAST.CDS.908 or ERR1022308.contigs.RAST.CDS.4890 or ERR1022308.contigs.RAST.CDS.3651 or ERR1022308.contigs.RAST.CDS.5872 or ERR1022308.contigs.RAST.CDS.2622 or ERR1022308.contigs.RAST.CDS.2601 or ERR1022308.contigs.RAST.CDS.2621

2. 2-Deoxy-D-ribose-5-phosphate acetaldehyde-lyase, EC 4.1.2.4
   2-deoxy-D-ribose 5-phosphate(2-) <=> Acetaldehyde + Glyceraldehyde 3-phosphate  (cytoplasm)
   Genes: ERR1022308.contigs.RAST.CDS.909 or ERR1022308.contigs.RAST.CDS.6238 or ERR1022308.contigs.RAST.CDS.1426 or ERR1022308.contigs.RAST.CDS.4033 or ERR1022308.contigs.RAST.CDS.3655

3. 2-dehydro-3-deoxy-D-gluconate-6-phosphate, EC 4.1.2.14
   2-Dehydro-3-deoxy-D-gluconate 6-phosphate <=> Glyceraldehyde 3-phosphate + Pyruvate  (cytoplasm)
   Genes: (ERR1022308.contigs.RAST.CDS.1312 or ERR1022308.contigs.RAST.CDS.2885) and (ERR1022308.contigs.RAST.CDS.2885 or ERR1022308.contigs.RAST.CDS.1312)

4. Transaldolase, EC 2.2.1.2
   Glyceraldehyde 3-phosphate + Sedoheptulose 7-phosphate <=> D-Erythrose 4-phosphate + D-Fructose 6-phosphate  (cytoplasm)
   Genes: ERR1022308.contigs.RAST.CDS.163

5. Sedoheptulose 1,7-bisphosphate D-glyceraldehyde-3-phosphate-lyase, EC 4.1.2.13
   Sedoheptulose 1,7-bisphosphate <=> Dihydroxyacetone phosphate + D-Erythrose 4-phosphate  (cytoplasm)
   Genes: ERR1022308.contigs.RAST.CDS.5145 or ERR1022308.contigs.RAST.CDS.5122 or ERR1022308.contigs.RAST.CDS.3964 or ERR1022308.contigs.RAST.CDS.3889 or ERR1022308.contigs.RAST.CDS.2573 or ERR1022308.contigs.RAST.CDS.4009 or ERR1022308.contigs.RAST.CDS.6350

6. Transketolase, EC 2.2.1.1
   D-Erythrose 4-phosphate + D-xylulose 5-phosphate(2-) <=> D-Fructose 6-phosphate + Glyceraldehyde 3-phosphate  (cytoplasm)
   Genes: ERR1022308.contigs.RAST.CDS.970 or ERR1022308.contigs.RAST.CDS.2587 or ERR1022308.contigs.RAST.CDS.552 or ERR1022308.contigs.RAST.CDS.857 or ERR1022308.contigs.RAST.CDS.2793 or ERR1022308.contigs.RAST.CDS.5061 or ERR1022308.contigs.RAST.CDS.2302 or ERR1022308.contigs.RAST.CDS.161 or ERR1022308.contigs.RAST.CDS.551 or ERR1022308.contigs.RAST.CDS.5060 or ERR1022308.contigs.RAST.CDS.162 or ERR1022308.contigs.RAST.CDS.2792 or ERR1022308.contigs.RAST.CDS.2301 or ERR1022308.contigs.RAST.CDS.856

7. Transketolase, EC 2.2.1.1
   alpha-D-Ribose 5-phosphate + D-xylulose 5-phosphate(2-) <=> Glyceraldehyde 3-phosphate + Sedoheptulose 7-phosphate  (cytoplasm)
   Genes: ERR1022308.contigs.RAST.CDS.970 or ERR1022308.contigs.RAST.CDS.5061 or ERR1022308.contigs.RAST.CDS.2302 or ERR1022308.contigs.RAST.CDS.161 or ERR1022308.contigs.RAST.CDS.2793 or ERR1022308.contigs.RAST.CDS.857 or ERR1022308.contigs.RAST.CDS.552 or ERR1022308.contigs.RAST.CDS.2587 or ERR1022308.contigs.RAST.CDS.551 or ERR1022308.contigs.RAST.CDS.5060 or ERR1022308.contigs.RAST.CDS.162 or ERR1022308.contigs.RAST.CDS.2792 or ERR1022308.contigs.RAST.CDS.2301 or ERR1022308.contigs.RAST.CDS.856

8. ATPSedoheptulose 7-phosphate 1-phosphotransferase, EC 2.7.1.11
   ATP + Sedoheptulose 7-phosphate => ADP + proton + Sedoheptulose 1,7-bisphosphate  (cytoplasm)
   Genes: ERR1022308.contigs.RAST.CDS.1860 or ERR1022308.contigs.RAST.CDS.6346 or ERR1022308.contigs.RAST.CDS.3563 or ERR1022308.contigs.RAST.CDS.3991 or ERR1022308.contigs.RAST.CDS.562

9. 2-Deoxy-D-Ribose 1-Phosphate 1, 5-Phosphomutase Ec:5.4.2.7
   2-Deoxy-D-ribose 1-phosphate <=> 2-deoxy-D-ribose 5-phosphate(2-)  (cytoplasm)
   Genes: ERR1022308.contigs.RAST.CDS.4543

10. beta-D-Glucose-6-phosphateNADP+ 1-oxoreductase, EC 1.1.1.49
   beta-D-glucose 6-phosphate + Nicotinamide adenine dinucleotide phosphate <=> 6-phospho-D-glucono-1,5-lactone + proton + Nicotinamide adenine dinucleotide phosphate - reduced  (cytoplasm)
   Genes: ERR1022308.contigs.RAST.CDS.4989

11. 6-Phosphogluconolactonase, EC 3.1.1.31
   6-phospho-D-glucono-1,5-lactone + Water => 6-Phospho-D-gluconate + proton  (cytoplasm)
   Genes: ERR1022308.contigs.RAST.CDS.4991 or ERR1022308.contigs.RAST.CDS.4800 or ERR1022308.contigs.RAST.CDS.5180 or ERR1022308.contigs.RAST.CDS.4521

12. Phosphogluconate Dehydrogenase, EC 1.1.1.351, 1.1.1.44
   6-Phospho-D-gluconate + Nicotinamide adenine dinucleotide phosphate => Carbon dioxide + Nicotinamide adenine dinucleotide phosphate - reduced + D-ribulose 5-phosphate(2-)  (cytoplasm)
   Genes: ERR1022308.contigs.RAST.CDS.4990

13. Ribulose 5-Phosphate 3-Epimerase, EC 5.1.3.1
   D-ribulose 5-phosphate(2-) <=> D-xylulose 5-phosphate(2-)  (cytoplasm)
   Genes: ERR1022308.contigs.RAST.CDS.853 or ERR1022308.contigs.RAST.CDS.2309 or ERR1022308.contigs.RAST.CDS.6106

14. Ribose-5-Phosphate Isomerase, EC 5.3.1.6
   alpha-D-Ribose 5-phosphate <=> D-ribulose 5-phosphate(2-)  (cytoplasm)
   Genes: ERR1022308.contigs.RAST.CDS.5182 or ERR1022308.contigs.RAST.CDS.2311

15. phosphogluconate dehydrogenase, NAD-dependent
   6-Phospho-D-gluconate + Nicotinamide adenine dinucleotide => Carbon dioxide + Nicotinamide adenine dinucleotide - reduced + D-ribulose 5-phosphate(2-)  (cytoplasm)
   Genes: ERR1022308.contigs.RAST.CDS.4990

16. glucose 6-phosphate dehydrogenase
   D-Glucose 6-phosphate + Nicotinamide adenine dinucleotide phosphate => 6-phospho-D-glucono-1,5-lactone + proton + Nicotinamide adenine dinucleotide phosphate - reduced  (cytoplasm)
   Genes: ERR1022308.contigs.RAST.CDS.4989

17. Gluconate dehydratase, EC 4.2.1.39
   D-gluconate => 2-Dehydro-3-deoxy-D-gluconate + Water  (cytoplasm)
   Genes: ERR1022308.contigs.RAST.CDS.4762 or ERR1022308.contigs.RAST.CDS.4797

18. gluconokinase, EC 2.7.1.12
   ATP + D-gluconate => 6-Phospho-D-gluconate + ADP + proton  (cytoplasm)
   Genes: ERR1022308.contigs.RAST.CDS.4777 or ERR1022308.contigs.RAST.CDS.1923 or ERR1022308.contigs.RAST.CDS.2928

19. Phosphopentomutase, EC 5.4.2.-, 5.4.2.2, 5.4.2.7
   alpha-D-Ribose 1-phosphate <=> alpha-D-Ribose 5-phosphate  (cytoplasm)
   Genes: ERR1022308.contigs.RAST.CDS.4543

20. Phosphoribosylpyrophosphate Synthetase, EC 2.7.6.1
   ATP + alpha-D-Ribose 5-phosphate <=> AMP + proton + 5-Phospho-alpha-D-ribose 1-diphosphate  (cytoplasm)
   Genes: ERR1022308.contigs.RAST.CDS.105 or ERR1022308.contigs.RAST.CDS.6077

21. Ribokinase, EC 2.7.1.15
   ATP + D-ribose => ADP + proton + alpha-D-Ribose 5-phosphate  (cytoplasm)
   Genes: ERR1022308.contigs.RAST.CDS.2622 or ERR1022308.contigs.RAST.CDS.2601 or ERR1022308.contigs.RAST.CDS.2621 or ERR1022308.contigs.RAST.CDS.4890 or ERR1022308.contigs.RAST.CDS.908 or ERR1022308.contigs.RAST.CDS.3651 or ERR1022308.contigs.RAST.CDS.5872

22. D-Ribulokinase, EC 2.7.1.47
   ATP + D-ribulose => ADP + proton + D-ribulose 5-phosphate(2-)  (cytoplasm)
   Genes: ERR1022308.contigs.RAST.CDS.1457

23. L-ribulokinase (L-ribulose), EC 2.7.1.16
   ATP + L-Ribulose => ADP + proton + L-Ribulose 5-phosphate  (cytoplasm)
   Genes: ERR1022308.contigs.RAST.CDS.1457

24. Xylulokinase, EC 2.7.1.17
   ATP + D-xylulose => ADP + proton + D-xylulose 5-phosphate(2-)  (cytoplasm)
   Genes: ERR1022308.contigs.RAST.CDS.4031 or ERR1022308.contigs.RAST.CDS.1447 or ERR1022308.contigs.RAST.CDS.3432 or ERR1022308.contigs.RAST.CDS.3489

Subsystem: Pentose phosphate pathway